Organism: Sulfitobacter mediterraneus. Proteins placed by automatic annotation (unreviewed entries).

Member: phenylacetate--CoA ligase (EC 6.2.1.30). Genes: PM02_07360 (A0A061SPJ9)
  2-phenylacetate + ATP + CoA = phenylacetyl-CoA + AMP + diphosphate [RHEA:20956]

Pathway: phenylacetate degradation (aromatic compound metabolism) in Sulfitobacter mediterraneus.
